Path2Models BMID000000141456: Carbon fixation pathways in prokaryotes
Organism: Aspergillus clavatus (strain ATCC 1007 / CBS 513.65 / DSM 816 / NCTC 3887 / NRRL 1)
26 reactions and 46 genes.
The model assigns no subsystems; reactions are grouped by the KEGG pathway of their KEGG reaction, so a group may be only a fragment of its pathway. Arrows are two-way because the pipeline did not curate directions.

reaction | equation | compartment | EC | gene rule | PMID
Succinate:CoA ligase (ADP-forming) | ADP + phosphate + succinyl-CoA(5-) <=> CoA + succinate(2-) + ATP | intracellular | 6.2.1.4, 6.2.1.5 | ACLA_009460 or ACLA_024680 or ACLA_053840 or ACLA_078590 | -
Succinate:(acceptor) oxidoreductase | H(+) + succinate(2-) + FAD <=> H(+) + FADH2 + fumarate(2-) | intracellular | 1.3.5.1, 1.3.99.1 | ACLA_010860 or sdh2 [ACLA_013460] or ACLA_019770 or ACLA_035740 | -
(S)-malate hydro-lyase (fumarate-forming) | H2O + fumarate(2-) <=> (S)-malate | intracellular | 4.2.1.2 | ACLA_098000 | -
(S)-malate:NAD+ oxidoreductase | H(+) + NADH(2-) + oxaloacetate <=> NAD(+) + (S)-malate | intracellular | 1.1.1.299, 1.1.1.37, 1.1.1.38 | ACLA_007430 or ACLA_095320 | -
5-methyltetrahydrofolate:NAD+ oxidoreductase | H(+) + NADH(2-) + (6R)-5,10-methylenetetrahydrofolate <=> 5-methyltetrahydrofolate(2-) + NAD(+) | intracellular | 1.5.1.20 | ACLA_001700 or ACLA_070260 | -
(S)-3-Hydroxybutanoyl-CoA:NAD+ oxidoreductase | H(+) + NADH(2-) + acetoacetyl-CoA(4-) <=> (S)-3-hydroxybutanoyl-CoA(4-) + NAD(+) | intracellular | 1.1.1.157, 1.1.1.211, 1.1.1.35 | ACLA_053970 | -
(S)-3-Hydroxybutanoyl-CoA hydro-lyase | H2O + crotonoyl-CoA(4-) <=> (S)-3-hydroxybutanoyl-CoA(4-) | intracellular | 4.2.1.-, 4.2.1.116, 4.2.1.17, 4.2.1.55 | echA [ACLA_069910] | -
isocitrate hydro-lyase (cis-aconitate-forming) | H2O + cis-aconitate(3-) <=> isocitrate(3-) | intracellular | 4.2.1.3 | ACLA_027760 or acoA [ACLA_086180] | -
Isocitrate:NADP+ oxidoreductase (decarboxylating) | CO(2) + 2-oxoglutarate + NADPH <=> NADP(+) + isocitrate(3-) | intracellular | 1.1.1.42 | ACLA_036650 or ACLA_022670 or ACLA_088150 | -
3-hydroxypropionate:NADP+ oxidoreductase | H(+) + 3-oxopropanoate + NADPH <=> NADP(+) + 3-hydroxypropanoate | intracellular | 1.1.1.-, 1.1.1.298 | ACLA_014280 | -
3-oxopropanoate:NADP+ oxidoreductase (CoA-malonylating) | H(+) + malonyl-CoA(5-) + NADPH <=> CoA + 3-oxopropanoate + NADP(+) | intracellular | 1.2.1.-, 1.2.1.18, 1.2.1.75 | ACLA_051830 | -
5,10-methylenetetrahydrofolate:NADP+ oxidoreductase | (6R)-5,10-methylenetetrahydrofolate + NADP(+) <=> (6R)-5,10-methenyltetrahydrofolate + NADPH | intracellular | 1.5.1.5 | ACLA_036640 or ACLA_058760 | -
5,10-Methenyltetrahydrofolate 5-hydrolase (decyclizing) | H2O + (6R)-5,10-methenyltetrahydrofolate <=> H(+) + 10-formyltetrahydrofolate(2-) | intracellular | 3.5.4.9, 6.3.4.3 | ACLA_036640 | -
Formate:tetrahydrofolate ligase (ADP-forming) | ATP + formate + (6S)-5,6,7,8-tetrahydrofolate <=> 10-formyltetrahydrofolate(2-) + ADP + phosphate | intracellular | 3.5.4.9, 6.3.4.3 | ACLA_036640 or ACLA_047010 or ACLA_069830 | -
citrate hydro-lyase (cis-aconitate-forming) | H2O + cis-aconitate(3-) <=> citrate | intracellular | 4.2.1.3, 4.2.1.4 | ACLA_027760 or acoA [ACLA_086180] | -
acetyl-CoA:oxaloacetate C-acetyltransferase [(pro-S)-carboxymethyl-forming, ADP-phosphorylating] | CoA + citrate + ATP <=> acetyl-CoA(4-) + oxaloacetate + ADP + phosphate | intracellular | 2.3.3.8, 4.1.3.6 | ACLA_084380 or aclA [ACLA_084390] or cit1 [ACLA_000930] or ACLA_074260 or mcsA [ACLA_096950] | -
Acetate:CoA ligase (AMP-forming) | diphosphate(3-) + AMP + acetyl-CoA(4-) <=> CoA + acetate + ATP | intracellular | 6.2.1.1 | ACLA_050180 | -
ATP:acetate phosphotransferase | acetyl phosphate(2-) + ADP <=> acetate + ATP | intracellular | 2.7.2.1, 2.7.2.15 | ACLA_038680 | -
Acetyl-CoA:acetyl-CoA C-acetyltransferase | CoA + acetoacetyl-CoA(4-) <=> 2 acetyl-CoA(4-) | intracellular | 2.3.1.16, 2.3.1.9 | erg10B [ACLA_057330] or ACLA_087310 | -
Acetyl-CoA:carbon-dioxide ligase (ADP-forming) | H(+) + malonyl-CoA(5-) + ADP + phosphate <=> acetyl-CoA(4-) + ATP + bicarbonate | intracellular | 6.4.1.2 | ACLA_080540 | -
Pyruvate:carbon-dioxide ligase (ADP-forming) | pyruvate + ATP + bicarbonate <=> H(+) + oxaloacetate + ADP + phosphate | intracellular | 6.4.1.1 | ACLA_047070 | -
phosphate:oxaloacetate carboxy-lyase (adding phosphate;phosphoenolpyruvate-forming) | H(+) + oxaloacetate + phosphate <=> CO(2) + H2O + phosphoenolpyruvate | intracellular | 4.1.1.31 | acuF [ACLA_081870] | -
pyruvate:ferredoxin 2-oxidoreductase (CoA-acetylating) | H(+) + CO(2) + reduced ferredoxin + acetyl-CoA(4-) <=> CoA + oxidized ferredoxin + pyruvate | intracellular | 1.2.7.-, 1.2.7.1 | ACLA_007420 or ACLA_027590 or ACLA_060620 or ACLA_092730 | -
2-oxoglutarate:ferredoxin oxidoreductase (decarboxylating) | 2 H(+) + CO(2) + 2 reduced ferredoxin + succinyl-CoA(5-) <=> CoA + 2 oxidized ferredoxin + 2-oxoglutarate | intracellular | 1.2.7.3 | ACLA_033390 or kgd1 [ACLA_050720] or ACLA_092730 | -
ATP:pyruvate,water phosphotransferase | H2O + pyruvate + ATP <=> 2 H(+) + AMP + phosphoenolpyruvate + phosphate | intracellular | 2.7.9.2 | ACLA_004380 or ACLA_081610 | -
3-Hydroxypropionyl-CoA hydro-lyase | H2O + acryloyl-CoA(4-) <=> 3-hydroxypropanoyl-CoA(4-) | intracellular | 4.2.1.116, 4.2.1.17 | echA [ACLA_069910] | -

Genes: ACLA_050180, ACLA_009460, ACLA_024680, ACLA_053840, ACLA_078590, ACLA_084380, aclA, cit1, ACLA_074260, mcsA, ACLA_098000, ACLA_027760, acoA, ACLA_007430, ACLA_095320, ACLA_047070, echA, erg10B, ACLA_087310, ACLA_014280, ACLA_038680, ACLA_036650, ACLA_022670, ACLA_088150, ACLA_004380, ACLA_081610, ACLA_080540, ACLA_051830, ACLA_001700, ACLA_070260, ACLA_036640, ACLA_058760, ACLA_047010, ACLA_069830, ACLA_053970, ACLA_007420, ACLA_027590, ACLA_060620, ACLA_092730, acuF, ACLA_033390, kgd1, ACLA_010860, sdh2, ACLA_019770, ACLA_035740